Protoheme biosynthesis in Apis cerana cerana

Class: Porphyrin-containing compound metabolism. Proteins placed by automatic annotation (unreviewed entries).

Sub-pathway: protoheme from protoporphyrin-IX
Step 1 of 1: protoporphyrin ferrochelatase (EC 4.98.1.1). Genes: APICC_05705 (A0A2A3EKZ1)
  heme b + 2 H(+) = protoporphyrin IX + Fe(2+) [RHEA:22584]
